Metabolic network bigg_iYL1228 of Klebsiella pneumoniae subsp. pneumoniae (strain ATCC 700721 / MGH 78578): one group of reactions.

- Glutaminase (GLUNpp): L-glutamine + H2O => NH4(+) + L-glutamate [periplasmic space]. Genes: KPN_01165
- Glutaminase (GLUN): L-glutamine + H2O => NH4(+) + L-glutamate [cytoplasm]. Genes: KPN_02328 or KPN78578_16060
- Gamma-glutamyl-gamma-aminobutyric acid hydrolase (GGGABAH): 4-(gamma-L-glutamylamino)butanoate + H2O => 4-aminobutanoate + L-glutamate [cytoplasm]. Genes: KPN_01020
- Nicotinamidase (NNAM): nicotinamide + H2O => nicotinate + NH4(+) [cytoplasm]. Genes: KPN_01202
- Succinylarginine dihydrolase (SADH): N(2)-succinyl-L-arginine + 2 H(+) + 2 H2O => N(2)-succinyl-L-ornithine + CO2 + 2 NH4(+) [cytoplasm]. Genes: KPN_01224 or KPN_01496
- Succinyl-diaminopimelate desuccinylase (SDPDS): N-succinyl-(2S,6S)-2,6-diaminopimelate + H2O => succinate + (2S,6S)-2,6-diaminopimelate [cytoplasm]. Genes: KPN78578_27540
- Succinylglutamate desuccinylase (SGDS): N-succinyl-L-glutamate + H2O => succinate + L-glutamate [cytoplasm]. Genes: KPN_01225 or KPN_01497
- Thiaminase (TMN): thiamine + H2O => 4-amino-5-hydroxymethyl-2-methylpyrimidine + H(+) + 5-(2-hydroxyethyl)-4-methylthiazole [cytoplasm]. Genes: KPN_01799
- Ureidoglycolate hydrolase (UGLYCH): 2 H(+) + (S)-ureidoglycolate + H2O => CO2 + glyoxylate + 2 NH4(+) [cytoplasm]. Genes: KPN_01762
- Guanine deaminase (GUAD): H(+) + guanine + H2O => xanthine + NH4(+) [cytoplasm]. Genes: KPN_01791
- Phosphoribosyl-AMP cyclohydrolase (PRAMPC): 1-(5-Phosphoribosyl)-AMP + H2O => 1-(5-phospho-beta-D-ribosyl)-5-[(5-phospho-beta-D-ribosylamino)methylideneamino]imidazole-4-carboxamide + 3 H(+) [cytoplasm]. Genes: KPN_02482
- Adenine deaminase (ADD): adenine + H(+) + H2O => NH4(+) + hypoxanthine [cytoplasm]. Genes: KPN78578_25110
- DCTP deaminase (DCTPD): H(+) + dCTP + H2O => dUTP + NH4(+) [cytoplasm]. Genes: KPN78578_24750
- IMP cyclohydrolase (IMPC): IMP + H2O <=> 5-formamido-1-(5-phospho-D-ribosyl)imidazole-4-carboxamide [cytoplasm]. Genes: KPN78578_43230
- Methenyltetrahydrofolate cyclohydrolase (MTHFC): (6R)-10-formyltetrahydrofolate + H(+) <=> (6R)-5,10-methenyltetrahydrofolate + H2O [cytoplasm]. Genes: KPN78578_04740
- Adenosine deaminase (ADA): adenosine + H(+) + H2O => inosine + NH4(+) [cytoplasm]. Genes: KPN78578_19280
- Formyltetrahydrofolate deformylase (FTHFD): (6R)-10-formyltetrahydrofolate + H2O => (6S)-5,6,7,8-tetrahydrofolate + H(+) + formate [cytoplasm]. Genes: KPN_02206
- Urease (UREA): urea + 2 H(+) + H2O => CO2 + 2 NH4(+) [cytoplasm]. Genes: KPN78578_34020 and KPN78578_34010 and KPN78578_34000
- Glucosamine-6-phosphate deaminase (G6PDA): alpha-D-glucosamine 6-phosphate + H2O => beta-D-fructose 6-phosphate + NH4(+) [cytoplasm]. Genes: KPN78578_06810
- Glutathionylspermidine amidase (GSPMDA): glutathionylspermidine + H2O => spermidine + glutathione [cytoplasm]. Genes: KPN_03416
- Imidazolonepropionase (IZPN): 4-imidazolone-5-propanoate + H2O => N-formimidoyl-L-glutamate [cytoplasm]. Genes: KPN78578_07670
- Cytosine deaminase (CSND): H(+) + cytosine + H2O => uracil + NH4(+) [cytoplasm]. Genes: KPN_00632 or KPN_03751
- GTP cyclohydrolase II (25drapp) (GTPCII2): GTP + 3 H2O => 2,5-diamino-6-hydroxy-4-(5-phosphoribosylamino)-pyrimidine + diphosphate + 2 H(+) + formate [cytoplasm]. Genes: KPN78578_12450
- Diaminohydroxyphosphoribosylaminopryrimidine deaminase (25drapp) (DHPPDA2): 2,5-diamino-6-hydroxy-4-(5-phosphoribosylamino)-pyrimidine + H(+) + H2O => 5-amino-6-(5-phospho-D-ribosylamino)uracil + NH4(+) [cytoplasm]. Genes: KPN_00366
- GTP cyclohydrolase I (GTPCI): GTP + H2O => 7,8-dihydroneopterin 3'-triphosphate + H(+) + formate [cytoplasm]. Genes: KPN78578_25480
- N-acetylglucosamine-6-phosphate deacetylase (AGDC): N-acetyl-beta-D-glucosamine 6-phosphate + H2O => alpha-D-glucosamine 6-phosphate + acetate [cytoplasm]. Genes: KPN_00698
- Cytidine deaminase (CYTD): cytidine + H(+) + H2O => uridine + NH4(+) [cytoplasm]. Genes: KPN78578_25410
- UDP-3-O-acetylglucosamine deacetylase (UHGADA): UDP-3-O-(3-hydroxytetradecanoyl)-N-acetylglucosamine + H2O => UDP-3-O-[(3R)-3-hydroxytetradecanoyl]-alpha-D-glucosamine + acetate [cytoplasm]. Genes: KPN78578_00990
- L-asparaginase (ASNNpp): L-asparagine + H2O => L-aspartate + NH4(+) [periplasmic space]. Genes: KPN_01165
- L-asparaginase (ASNN): L-asparagine + H2O => L-aspartate + NH4(+) [cytoplasm]. Genes: KPN_00861 or KPN_01203
- Acetylornithine deacetylase (ACODA): N(2)-acetyl-L-ornithine + H2O => acetate + L-ornithine [cytoplasm]. Genes: KPN_01464 or KPN_04246
- Agmatinase (AGMT): agmatine + H2O => urea + putrescine [cytoplasm]. Genes: KPN78578_33090
- Allantoate amidohydrolase (ALLTAMH): 2 H(+) + allantoate + 2 H2O => CO2 + 2 NH4(+) + (S)-ureidoglycolate [cytoplasm]. Genes: KPN_01761
- Allantoinase (ALLTN): allantoin + H2O => H(+) + allantoate [cytoplasm]. Genes: KPN_01787
- Deoxyadenosine deaminase (DADA): H(+) + 2'-deoxyadenosine + H2O => NH4(+) + 2'-deoxyinosine [cytoplasm]. Genes: KPN78578_19280
- Deoxycytidine deaminase (DCYTD): H(+) + 2'-deoxycytidine + H2O => 2'-deoxyuridine + NH4(+) [cytoplasm]. Genes: KPN78578_25410
- Dihydroorotase (DHORTS): (S)-dihydroorotate + H2O <=> N-carbamoyl-L-aspartate + H(+) [cytoplasm]. Genes: KPN78578_10460
- Formimidoylglutamase (FGLU): N-formimidoyl-L-glutamate + H2O => formamide + L-glutamate [cytoplasm]. Genes: KPN78578_07680
- FORAMD (FORAMD): formamide + H2O => formate + NH4(+) [cytoplasm]. Genes: KPN_01770

Group: Hydrolases: acting on carbon-nitrogen bonds, other than peptide bonds (EC 3.5)
